Organism: Mus musculus (translated from human by orthology)

Regulation collected from pathway and interaction resources:
E2f1 (Transcription factor E2F1) activates [this gene product] [Cui2007, DIP, HINT, HPRD, IntAct, Lit-BM-17, SIGNOR, Wang; PMID 7739537, 8657117, 8816798, 9464260, 15133492, 16360038, 22327218, 22629304, 34591642, 7892279, 8405995, 9199321, 9704927, 8816502, 20211142, 25368385, 27705803, 9501179, 9780002, 8832394]
Ccna1 (Cyclin-A1) acts on [this gene product] [ACSN; PMID 11980909, 15123636, 15133492, 15558010, 15840440, 16123593, 16135794, 16213134, 9556498, 9736735]
Ccna2 (Cyclin-A2) activates [this gene product] [ACSN, Wang; PMID 11980909, 15123636, 15133492, 15558010, 15840440, 16123593, 16135794, 16213134, 9556498, 9736735]
Ccnd1 (G1/S-specific cyclin-D1) inhibits [this gene product] [ACSN, Wang; PMID 10385618, 10498883, 10778858, 11520855, 7736585, 9190208, 9315635, 9425340, 9736735]
Ccnd2 (G1/S-specific cyclin-D2) inhibits [this gene product] [ACSN, Wang; PMID 10385618, 10498883, 10778858, 11520855, 7736585, 9190208, 9315635, 9425340, 9736735]
Ccnd3 (G1/S-specific cyclin-D3) inhibits [this gene product] [ACSN, Wang; PMID 10385618, 10498883, 10778858, 11520855, 7736585, 9190208, 9315635, 9425340, 9736735]
Cdk4 (Cyclin-dependent kinase 4) inhibits [this gene product] [ACSN, Wang; PMID 10385618, 10498883, 10778858, 11520855, 7736585, 9190208, 9315635, 9425340, 9736735]
Cdk6 (Cyclin-dependent kinase 6) inhibits [this gene product] [ACSN, Wang; PMID 10385618, 10498883, 10778858, 11520855, 7736585, 9190208, 9315635, 9425340, 9736735]
Cdkn1a (Cyclin-dependent kinase inhibitor 1) inhibits [this gene product] [ACSN, Wang; PMID 10385618, 10498883, 10778858, 11520855, 7736585, 9190208, 9315635, 9425340, 9736735]
Cdkn1b (Cyclin-dependent kinase inhibitor 1B) acts on [this gene product] [ACSN; PMID 10385618, 10498883, 10778858, 11520855, 7736585, 9190208, 9315635, 9425340]
Cdk2 (Cyclin-dependent kinase 2) activates [this gene product] [ACSN, HINT, Wang; PMID 11420722, 12006580, 9315635, 25852190, 33961781, 9199321]
E2f2 (Transcription factor E2F2) activates [this gene product] [DIP, HPRD, IntAct, SIGNOR, SPIKE, Wang; PMID 7739537, 8657117, 8755520, 20211142, 8832394, 16189514]
E2f3 activates [this gene product] [DIP, HPRD, SIGNOR, Wang; PMID 8657117, 7739537, 8755520, 8832394]
Rbl1 (Retinoblastoma-like protein 1) activates [this gene product] [CancerCellMap, Cui2007, DIP, HINT, NetPath, Wang; PMID 12150994, 7958925, 7739537, 28439018]
Atm (Serine-protein kinase ATM) activates [this gene product] [ACSN, Wang; PMID 15140942, 15494392, 15838517]
Ccne1 (G1/S-specific cyclin-E1) activates [this gene product] [ACSN, Wang; PMID 11420722, 12006580, 9315635]
Ccne2 (G1/S-specific cyclin-E2) acts on [this gene product] [ACSN; PMID 11420722, 12006580, 9315635]
Crebbp acts on [this gene product] [ACSN, Wang; PMID 10753885, 15123636, 15126619]
Ep300 (Histone acetyltransferase p300) acts on [this gene product] [ACSN, Wang; PMID 10753885, 15123636, 15126619]
Rb1 (Retinoblastoma-associated protein) activates [this gene product] [Cui2007, DIP, HINT, Wang; PMID 7739537, 16360038, 34591612]
Myc (Myc proto-oncogene protein) activates [this gene product] [SPIKE; PMID 11139609]
Smad3 (SMAD family member 3) activates [this gene product] [NetPath, Wang; PMID 12150994]
Smad4 (SMAD family member 4) activates [this gene product] [CancerCellMap, NetPath, Wang; PMID 12150994]
Socs3 (Suppressor of cytokine signaling 3) inhibits [this gene product] [InnateDB, Lit-BM-17, Wang; PMID 18687693]
Signalling regulators without a cited paper, each inhibits [this gene product]: Cdkn2b [Wang]
Signalling regulators without a cited paper, each acts on [this gene product]: Chek1 [HPRD, PhosphoSite, iPTMnet, phosphoELM]
Signalling regulators without a cited paper, each activates [this gene product]: Smad2, Trim28 [Wang]
Esr2 (Estrogen receptor beta) induces transcription of [this gene product] [HTRI, HTRIdb, DoRothEA confidence D; PMID 20034404]
Rb1 (Retinoblastoma-associated protein) represses transcription of [this gene product] [TRRUST; PMID 8223441]
Rbl1 (Retinoblastoma-like protein 1) represses transcription of [this gene product] [TRRUST; PMID 8223441]
Phosphorylation at Ser23 by Chek1 [HPRD, PhosphoSite, phosphoELM]
Binding partners, no direction known: E2f4 [CancerCellMap, DIP, HINT, HPRD, HuRI, IntAct, Lit-BM-17, NetPath, Wang; PMID 12150994, 7958925, 8657117, 16360038, 28439018, 7892279, 7958924, 9199321, 9343408, 10540350, 32296183, 27705803, 9501179]; E2f5 [CancerCellMap, DIP, HINT, HPRD, Lit-BM-17, NetPath, Wang; PMID 12150994, 7760804, 9464260, 28439018, 7892279, 27705803]; E2f6 [HINT, HPRD, HuRI, IntAct, SPIKE, Wang; PMID 26871637, 33961781, 9704927, 15536069, 9501179, 16189514, 20211142, 25416956, 32296183]; Max [HINT, IntAct; PMID 25609649, 33961781]; Rbl2 [CancerCellMap, NetPath, Wang; PMID 7760804, 8657117]; [this gene product] [CancerCellMap, HINT, NetPath; PMID 12150994, 28439018, 7760804, 7958925, 8657117]; Tp53 [HINT, HPRD, SPIKE; PMID 8557038, 8816502, 16713569]

Target: Tfdp1
Identifier: Q08639
Protein name: Transcription factor Dp-1